A KEGG organism pathway
Organism: Streptococcus ruminicola (Prokaryotes > Bacteria > Bacilli > Streptococcus)
The steps and any description are KEGG's general ones. This genome's genes are matched to them by orthology.

## Reactions
  L-Tyrosine <=> 3-(4-Hydroxyphenyl)pyruvate. L-Tyrosine + 2-Oxoglutarate <=> 3-(4-Hydroxyphenyl)pyruvate + L-Glutamate (R00734, EC 2.6.1.9). Catalysed by histidinol-phosphate aminotransferase: GPZ88_00990, GPZ88_07915.
  Succinate semialdehyde => Succinate. Succinate semialdehyde + NAD+ + H2O <=> Succinate + NADH + H+ (R00713, EC 1.2.1.16). Catalysed by succinate-semialdehyde dehydrogenase / glutarate-semialdehyde dehydrogenase: GPZ88_08060.
  Succinate semialdehyde => Succinate. Succinate semialdehyde + NADP+ + H2O <=> Succinate + NADPH + H+ (R00714, EC 1.2.1.16, 1.2.1.79). Catalysed by succinate-semialdehyde dehydrogenase / glutarate-semialdehyde dehydrogenase: GPZ88_08060.
  3,4-Dihydroxyphenylethyleneglycol <=> 3,4-Dihydroxymandelaldehyde. 3,4-Dihydroxyphenylethyleneglycol + NAD+ <=> 3,4-Dihydroxymandelaldehyde + NADH + H+ (R04880, EC 1.1.1.1). Catalysed by acetaldehyde dehydrogenase / alcohol dehydrogenase: adhE (GPZ88_05800).

This pathway is Tyrosine metabolism - Streptococcus ruminicola.
KEGG pathway srum00350
Class: Metabolism > Amino acid metabolism
